Organism: Olea europaea
Source: MapMan bin assignment (PLAZA 5.0)

Genes assigned to this bin (2):
- Oeu037243.1
- Oeu044290.1

MapMan bin: Solute transport > carrier-mediated transport > IT superfamily > proton:sodium cation antiporter (NHD)
Identifier: 24.2.7.3
Parent bin: Solute transport > carrier-mediated transport > IT superfamily
